# protein > co-chaperones;stress > abiotic > heat

Organism: Chlamydomonas reinhardtii
Source: MapMan bin assignment (MapMan 3, JGI v5.5)

Genes assigned to this bin (9):
- CHLRE_09g416100v5 (uncharacterized protein)
- CHLRE_16g692004v5 (uncharacterized protein)
- CHLRE_10g420100v5 (uncharacterized protein)
- CHLRE_01g019950v5 (uncharacterized protein)
- CHLRE_06g308150v5 (uncharacterized protein)
- CHLRE_05g240650v5 (uncharacterized protein)
- CHLRE_06g260350v5 (uncharacterized protein)
- CHLRE_09g389550v5 (uncharacterized protein)
- CHLRE_12g557950v5 (uncharacterized protein)

Parent bin: protein > co-chaperones;stress > abiotic
